A KEGG organism pathway
Organism: Clostridium pasteurianum DSM 525 = ATCC 6013 (Prokaryotes > Bacteria > Clostridia > Clostridium)
Projected from a reference pathway through KEGG orthologs, so not all of it need apply to this organism.

## Reactions
4-Hydroxy-2-oxopentanoate => Acetaldehyde. Acetaldehyde + Pyruvate <=> 4-Hydroxy-2-oxopentanoate (R00750, EC 4.1.3.39). Catalysed by 4-hydroxy 2-oxovalerate aldolase: CPAST_c12010.
(3S)-3-Hydroxyadipyl-CoA => 3-Oxoadipyl-CoA. (3S)-3-Hydroxyadipyl-CoA + NAD+ <=> 3-Oxoadipyl-CoA + NADH + H+ (R06941, EC 1.1.1.157). Catalysed by 3-hydroxybutyryl-CoA dehydrogenase: hbd1 (CPAST_c11840), hbd2 (CPAST_c28590).
trans-Cinnamate => Phenylpropanoate. Phenylpropanoate + NAD+ <=> trans-Cinnamate + NADH + H+ (R02252, EC 1.3.1.31). Catalysed by 2-enoate reductase: fldZ (CPAST_c07300).
Phenylpyruvate <=> L-Phenylalanine. L-Phenylalanine + 2-Oxoglutarate <=> Phenylpyruvate + L-Glutamate (R00694, EC 2.6.1.1, 2.6.1.9). Catalysed by aspartate aminotransferase: CPAST_c20210; histidinol-phosphate aminotransferase: hisC1 (CPAST_c32640), hisC2 (CPAST_c33620); aspartate aminotransferase: CPAST_c29510.

The pathway described above: Phenylalanine metabolism - Clostridium pasteurianum DSM 525 = ATCC 6013
KEGG pathway cpae00360
Class: Metabolism > Amino acid metabolism
